Atrazine degradation in Pararobbsia silviterrae

Class: Xenobiotic degradation. Proteins placed by automatic annotation (unreviewed entries).

Sub-pathway: biuret from cyanurate
Step 1 of 1: cyanuric acid amidohydrolase (EC 3.5.2.15). Genes: D7S86_18630 (A0A494XWH9)
  cyanurate + H2O = 1-carboxybiuret + H(+) [RHEA:70363]
